Lipoprotein biosynthesis (signal peptide cleavage) in Bailinhaonella thermotolerans

Class: Protein modification. Proteins placed by automatic annotation (unreviewed entries).

Other members. Genes: lspA (D5H75_19360, A0A3A4AP63)
